# Ribosome - Nitrosococcus watsonii
KEGG pathway nwa03010
Organism: Nitrosococcus watsonii (Prokaryotes > Bacteria > other Gammaproteobacteria > Nitrosococcus)
Derived from the reference map by orthology, which does not show that the pathway is active here.
Class: Genetic Information Processing > Translation

[Genes]
Nwat_R0016: 16S ribosomal RNA [K01977]
Nwat_R0029: 16S ribosomal RNA [K01977]
Nwat_R0019: 23S ribosomal RNA [K01980]
Nwat_R0030: 23S ribosomal RNA [K01980]
Nwat_R0020: 5S ribosomal RNA [K01985]
Nwat_R0031: 5S ribosomal RNA [K01985]
Nwat_0180: ribosomal protein S1 [K02945]
Nwat_2302: ribosomal protein S2 [K02967]
Nwat_2152: ribosomal protein S3 [K02982]
Nwat_2134: ribosomal protein S4 [K02986]
Nwat_2141: ribosomal protein S5 [K02988]
Nwat_2900: ribosomal protein S6 [K02990]
Nwat_2162: ribosomal protein S7 [K02992]
Nwat_2174: ribosomal protein S7 [K02992]
Nwat_2144: ribosomal protein S8 [K02994]
Nwat_0251: ribosomal protein S9 [K02996]
Nwat_2159: ribosomal protein S10 [K02946]
Nwat_2135: 30S ribosomal protein S11 [K02948]
Nwat_2163: ribosomal protein S12 [K02950]
Nwat_2175: ribosomal protein S12 [K02950]
Nwat_2136: 30S ribosomal protein S13 [K02952]
Nwat_2145: ribosomal protein S14 [K02954]
Nwat_0971: ribosomal protein S15 [K02956]
Nwat_2092: ribosomal protein S16 [K02959]
Nwat_2149: 30S ribosomal protein S17 [K02961]
Nwat_2899: ribosomal protein S18 [K02963]
Nwat_2154: ribosomal protein S19 [K02965]
Nwat_3088: ribosomal protein S20 [K02968]
Nwat_0040: ribosomal protein S21 [K02970]
Nwat_2168: ribosomal protein L1 [K02863]
Nwat_2180: ribosomal protein L1 [K02863]
Nwat_2155: ribosomal protein L2 [K02886]
Nwat_2158: 50S ribosomal protein L3 [K02906]
Nwat_2157: ribosomal protein L4/L1e [K02926]
Nwat_2146: ribosomal protein L5 [K02931]
Nwat_2143: ribosomal protein L6 [K02933]
Nwat_2898: ribosomal protein L9 [K02939]
Nwat_2167: ribosomal protein L10 [K02864]
Nwat_2179: ribosomal protein L10 [K02864]
Nwat_2169: ribosomal protein L11 [K02867]
Nwat_2181: ribosomal protein L11 [K02867]
Nwat_2166: ribosomal protein L7/L12 [K02935]
Nwat_2178: ribosomal protein L7/L12 [K02935]
Nwat_0252: ribosomal protein L13 [K02871]
Nwat_2148: ribosomal protein L14 [K02874]
Nwat_2139: ribosomal protein L15 [K02876]
Nwat_2151: ribosomal protein L16 [K02878]
Nwat_2132: ribosomal protein L17 [K02879]
Nwat_2142: ribosomal protein L18 [K02881]
Nwat_2089: ribosomal protein L19 [K02884]
Nwat_1876: ribosomal protein L20 [K02887]
Nwat_3084: ribosomal protein L21 [K02888]
Nwat_2153: ribosomal protein L22 [K02890]
Nwat_2156: Ribosomal protein L25/L23 [K02892]
Nwat_2147: ribosomal protein L24 [K02895]
Nwat_2575: ribosomal 5S rRNA E-loop binding protein Ctc/L25/TL5 [K02897]
Nwat_3085: ribosomal protein L27 [K02899]
Nwat_0477: ribosomal protein L28 [K02902]
Nwat_2150: ribosomal protein L29 [K02904]
Nwat_2140: ribosomal protein L30 [K02907]
Nwat_0341: ribosomal protein L31 [K02909]
Nwat_1464: ribosomal protein L32 [K02911]
Nwat_0476: ribosomal protein L33 [K02913]
Nwat_1877: ribosomal protein L35 [K02916]
Nwat_2137: ribosomal protein L36 [K02919]
